# Cell wall organisation > Casparian strip formation > SCHENGEN (SGN) signal transduction chain > peptide sulfotransferase (SGN2)

Organism: Beta vulgaris subsp. vulgaris
Source: MapMan bin assignment (MapMan store resource 534)

Genes assigned to this bin (1):
- bv9_207780_srxh

Identifier: 21.10.1.2
Parent bin: Cell wall organisation > Casparian strip formation > SCHENGEN (SGN) signal transduction chain
